Trehalose degradation in Kosakonia arachidis

Class: Glycan degradation. Proteins placed by automatic annotation (unreviewed entries).

Sub-pathway: D-glucose from alpha,alpha-trehalose
Step 1 of 1: alpha,alpha-trehalase (EC 3.2.1.28). Genes: treF (SAMN05192562_105227, A0A1I7DKK8)
  alpha,alpha-trehalose + H2O = alpha-D-glucose + beta-D-glucose [RHEA:32675]
